L-arginine biosynthesis in Nostoc flagelliforme CCNUN1

Class: Amino-acid biosynthesis. Proteins placed by automatic annotation (unreviewed entries).

Sub-pathway: N(2)-acetyl-L-ornithine from L-glutamate
Step 1 of 4: amino-acid N-acetyltransferase (EC 2.3.1.1); glutamate N-acetyltransferase (EC 2.3.1.35). Genes: argJ (COO91_00764, A0A2K8SHI2), argJ (COO91_06174, A0A2K8SXJ5)
  L-glutamate + acetyl-CoA = N-acetyl-L-glutamate + CoA + H(+) [RHEA:24292]
  N(2)-acetyl-L-ornithine + L-glutamate = N-acetyl-L-glutamate + L-ornithine [RHEA:15349]
Step 2 of 4: acetylglutamate kinase (EC 2.7.2.8). Genes: argB (COO91_07218, A0A2K8T0P8)
  N-acetyl-L-glutamate + ATP = N-acetyl-L-glutamyl 5-phosphate + ADP [RHEA:14629]
Step 3 of 4: N-acetyl-gamma-glutamyl-phosphate reductase (EC 1.2.1.38). Genes: argC (COO91_04888, A0A2K8STY7), argC (COO91_06053, A0A2K8SX81)
  N-acetyl-L-glutamate 5-semialdehyde + phosphate + NADP(+) = N-acetyl-L-glutamyl 5-phosphate + NADPH + H(+) [RHEA:21588]
Step 4 of 4: acetylornithine transaminase (EC 2.6.1.11). Genes: argD (COO91_03971, A0A2K8SRA5)
  N(2)-acetyl-L-ornithine + 2-oxoglutarate = N-acetyl-L-glutamate 5-semialdehyde + L-glutamate [RHEA:18049]

Sub-pathway: carbamoyl phosphate from bicarbonate
Step 1 of 1: carbamoyl-phosphate synthase (glutamine-hydrolyzing) (EC 6.3.5.5). Genes: carA (COO91_07142, A0A2K8T0A1)
  hydrogencarbonate + L-glutamine + 2 ATP + H2O = carbamoyl phosphate + L-glutamate + 2 ADP + phosphate + 2 H(+) [RHEA:18633]
  L-glutamine + H2O = L-glutamate + NH4(+) [RHEA:15889]
Step 1 of 1: carbamoyl-phosphate synthase (glutamine-hydrolyzing) (EC 6.3.5.5); carbamoyl-phosphate synthase (ammonia) (EC 6.3.4.16). Genes: carB (COO91_02736, A0A2K8SN08)
  hydrogencarbonate + L-glutamine + 2 ATP + H2O = carbamoyl phosphate + L-glutamate + 2 ADP + phosphate + 2 H(+) [RHEA:18633]
  hydrogencarbonate + NH4(+) + 2 ATP = carbamoyl phosphate + 2 ADP + phosphate + 2 H(+) [RHEA:18029]

Sub-pathway: L-arginine from L-ornithine and carbamoyl phosphate
Step 2 of 3: argininosuccinate synthase (EC 6.3.4.5). Genes: argG (COO91_03629, A0A2K8SQV1)
  L-citrulline + L-aspartate + ATP = 2-(N(omega)-L-arginino)succinate + AMP + diphosphate + H(+) [RHEA:10932]
Step 3 of 3: argininosuccinate lyase (EC 4.3.2.1). Genes: argH (COO91_02772, A0A2K8SN60)
  2-(N(omega)-L-arginino)succinate = fumarate + L-arginine [RHEA:24020]
